Transport, Outer Membrane in Thaumasiovibrio subtropicus C4V358
Subsystem of EMBL GEMs Thaumasiovibrio subtropicus C4V358, a genome-scale metabolic model of Thaumasiovibrio subtropicus C4V358. It holds 30 reactions and 18 genes.
The model file names no subsystems; reactions are grouped by the subsystem or pathway that their identifiers have in BiGG, VMH, KEGG or MetaCyc, so a group may be only a fragment of its pathway.

- 3-Methylbutanoic acid [extracellular space] <-> 3-Methylbutanoic acid [periplasm]. 3-methylbutanoic acid transport via diffusion (extracellular to periplasm), encoded by WP_087020956.1 or WP_087023686.1.
- Arsenate [extracellular space] <-> Arsenate [periplasm]. Arsenate transporter (extracellular to periplasm), encoded by WP_087020956.1 or WP_087023686.1.
- Chloramphenicol [periplasm] + H+ [periplasm] -> H+ [cytosol] + Chloramphenicol [extracellular space]. Chloramphenicol transport via TolC system, encoded by (WP_087016117.1 and WP_087018874.1 and WP_087021676.1) or (WP_087018874.1 and WP_087021676.1 and WP_087021679.1) or (WP_087021676.1 and WP_087021679.1 and WP_087022724.1).
- Deoxyadenosine [extracellular space] <-> Deoxyadenosine [periplasm]. Deoxyadenosine transport via diffusion (extracellular to periplasm), no gene assigned.
- Deoxycytidine [extracellular space] <-> Deoxycytidine [periplasm]. Deoxycytidine transport via diffusion (extracellular to periplasm), no gene assigned.
- Dodecanoate (n-C12:0) [extracellular space] -> Dodecanoate (n-C12:0) [periplasm]. Fatty acid (dodecanoate) transport via facilitated irreversible diffusion (extracellular to periplasm), encoded by WP_087017263.1 or WP_087021418.1 or WP_087022618.1.
- Doxorubicin [periplasm] + H+ [periplasm] -> H+ [cytosol] + Doxorubicin [extracellular space]. Doxorubicin transport via TolC system, encoded by (WP_087016117.1 and WP_087018874.1 and WP_087021676.1) or (WP_087018874.1 and WP_087021676.1 and WP_087021679.1) or (WP_087021676.1 and WP_087021679.1 and WP_087022724.1).
- Deoxyuridine [extracellular space] <-> Deoxyuridine [periplasm]. Deoxyuridine transport via diffusion (extracellular to periplasm), no gene assigned.
- Fe-enterobactin [extracellular space] + H+ [periplasm] -> H+ [cytosol] + Fe-enterobactin [periplasm]. Fe-enterobactin transport via ton system (extracellular), encoded by WP_087020971.1 and WP_087026119.1 and WP_087026122.1.
- Fusidic acid [periplasm] + H+ [periplasm] -> H+ [cytosol] + Fusidic acid [extracellular space]. Fusidic acid transport via TolC system, encoded by (WP_087016117.1 and WP_087018874.1 and WP_087021676.1) or (WP_087018874.1 and WP_087021676.1 and WP_087021679.1) or (WP_087021676.1 and WP_087021679.1 and WP_087022724.1).
- Guanine [extracellular space] <-> Guanine [periplasm]. Guanine transport via diffusion (extracellular to periplasm), encoded by WP_087020956.1 or WP_087023686.1.
- Bicarbonate [extracellular space] <-> Bicarbonate [periplasm]. Bicarbonate transport via diffusion (extracellular to periplasm), no gene assigned.
- Hexadecanoate (n-C16:0) [extracellular space] -> Hexadecanoate (n-C16:0) [periplasm]. Hexadecanoate transport via facilitated irreversible diffusion (extracellular to periplasm), encoded by WP_087017263.1 or WP_087021418.1 or WP_087022618.1.
- Hexadecenoate (n-C16:1) [extracellular space] -> Hexadecenoate (n-C16:1) [periplasm]. Hexadecenoate transport via facilitated irreversible diffusion (extracellular to periplasm), encoded by WP_087017263.1 or WP_087021418.1 or WP_087022618.1.
- 4-Hydroxyphenylacetate [extracellular space] <-> 4-Hydroxyphenylacetate [periplasm]. 4-hydroxyphenylacetate transport via diffusion (extracellular to periplasm), encoded by WP_087016868.1 or WP_087020444.1 or WP_087021784.1 or WP_087023931.1 or WP_087026294.1.
- Inosine [extracellular space] <-> Inosine [periplasm]. Inosine transport via diffusion (extracellular to periplasm), no gene assigned.
- H+ [periplasm] + Minocycline [periplasm] -> H+ [cytosol] + Minocycline [extracellular space]. Minocycline transport via TolC system, encoded by (WP_087016117.1 and WP_087018874.1 and WP_087021676.1) or (WP_087018874.1 and WP_087021676.1 and WP_087021679.1) or (WP_087021676.1 and WP_087021679.1 and WP_087022724.1).
- Nitrogen [extracellular space] <-> Nitrogen [periplasm]. Nitrogen exchange, diffusion (extra-organism to periplasm), encoded by WP_087020956.1 or WP_087023686.1.
- Octadecanoate (n-C18:0) [extracellular space] -> Octadecanoate (n-C18:0) [periplasm]. Octadecanoate transport via facilitated irreversible diffusion (extracellular to periplasm), encoded by WP_087017263.1 or WP_087021418.1 or WP_087022618.1.
- Octadecenoate (n-C18:1) [extracellular space] -> Octadecenoate (n-C18:1) [periplasm]. Octadecenoate (n-C18:1) transport via facilitated irreversible diffusion (extracellular to periplasm), encoded by WP_087017263.1 or WP_087021418.1 or WP_087022618.1.
- Oxalate [extracellular space] <-> Oxalate [periplasm]. Oxalate:Formate antiporter (extracellular to periplasm), encoded by WP_087020956.1 or WP_087023686.1.
- H+ [periplasm] + Salmochelin-S4-Fe-III [extracellular space] -> H+ [cytosol] + Salmochelin-S4-Fe-III [periplasm]. Salmochelin S4 Fe III transport via ton system extracellular, no gene assigned.
- Toluene [extracellular space] <-> Toluene [periplasm]. Toluene  outer membrane porin transport, encoded by WP_087020956.1 or WP_087023686.1.
- Tetradecanoate (n-C14:0) [extracellular space] -> Tetradecanoate (n-C14:0) [periplasm]. Tetradecanoate transport via facilitated irreversible diffusion (extracellular to periplasm), encoded by WP_087017263.1 or WP_087021418.1 or WP_087022618.1.
- Tetradecenoate (n-C14:1) [extracellular space] -> Tetradecenoate (n-C14:1) [periplasm]. Tetradecenoate transport via facilitated irreversible diffusion (extracellular to periplasm), encoded by WP_087017263.1 or WP_087021418.1 or WP_087022618.1.
- H+ [periplasm] + Tetracycline [periplasm] -> H+ [cytosol] + Tetracycline [extracellular space]. Tetracycline transport via TolC system, encoded by (WP_087016117.1 and WP_087018874.1 and WP_087021676.1) or (WP_087018874.1 and WP_087021676.1 and WP_087021679.1) or (WP_087021676.1 and WP_087021679.1 and WP_087022724.1).
- Novobiocin [extracellular space] <-> Novobiocin [periplasm]. Novobiocin transport via diffusion (extracellular to periplasm), spontaneous (no gene).
- H+ [periplasm] + Novobiocin [periplasm] -> H+ [cytosol] + Novobiocin [extracellular space]. Novobiocin transport via TolC system, encoded by (WP_087016117.1 and WP_087018874.1 and WP_087021676.1) or (WP_087018874.1 and WP_087021676.1 and WP_087021679.1) or (WP_087021676.1 and WP_087021679.1 and WP_087022724.1).
- Rifampin [extracellular space] <-> Rifampin [periplasm]. Rifampin transport via diffusion (extracellular to periplasm), spontaneous (no gene).
- H+ [periplasm] + Rifampin [periplasm] -> H+ [cytosol] + Rifampin [extracellular space]. Rifampin transport via TolC system, encoded by (WP_087016117.1 and WP_087018874.1 and WP_087021676.1) or (WP_087018874.1 and WP_087021676.1 and WP_087021679.1) or (WP_087021676.1 and WP_087021679.1 and WP_087022724.1).